Pathway: Polyketide sugar unit biosynthesis - Corynebacterium pseudodiphtheriticum
KEGG pathway cpsp00523
Organism: Corynebacterium pseudodiphtheriticum (Prokaryotes > Bacteria > Actinomycetota > Corynebacterium)
The steps and any description are KEGG's general ones. This genome's genes are matched to them by orthology.
Only part of this genome's gene assignments is listed here.
Class: Metabolism > Metabolism of terpenoids and polyketides

dTDP-L-Rha biosynthesis, Glc-1P => dTDP-L-Rha (module M00793, complete in this genome)
(1) D-Glucose 1-phosphate => dTDP-glucose. dTTP + D-Glucose 1-phosphate <=> Diphosphate + dTDP-glucose (R02328, EC 2.7.7.24). Catalysed by glucose-1-phosphate thymidylyltransferase: rfbA (L9H27_09275).
(2) dTDP-glucose => dTDP-4-oxo-6-deoxy-D-glucose. dTDP-glucose <=> dTDP-4-oxo-6-deoxy-D-glucose + H2O (R06513, EC 4.2.1.46). Catalysed by dTDP-glucose 4,6-dehydratase: rfbB (L9H27_09265).
(3) dTDP-4-oxo-6-deoxy-D-glucose <=> dTDP-4-dehydro-beta-L-rhamnose (R06514, EC 5.1.3.13). Catalysed by dTDP-4-dehydrorhamnose 3,5-epimerase/reductase: rfbD (L9H27_09270).
(4) dTDP-4-dehydro-beta-L-rhamnose => dTDP-L-rhamnose. dTDP-L-rhamnose + NADP+ <=> dTDP-4-dehydro-beta-L-rhamnose + NADPH + H+ (R02777, EC 1.1.1.133). Catalysed by dTDP-4-dehydrorhamnose 3,5-epimerase/reductase: rfbD.

Modules complete in this genome
  dTDP-L-Rha biosynthesis, Glc-1P => dTDP-L-Rha (M00793)
